Organism: Sorghum bicolor
Source: SorghumCyc 1.0.1 (computationally predicted pathway/genome database)

Reactions in order:
1. L-methionine + phenylpyruvate => 2-oxo-4-methylthiobutanoate + L-phenylalanine (EC 2.6.1.28)
   no enzyme is linked to this step in the database
2. 2-oxo-4-methylthiobutanoate => 3-methylthiopropanal + CO2 (EC 4.1.1.1)
   no enzyme is linked to this step in the database
3. 3-methylthiopropanal + NADH + H+ => methionol + NAD+ (EC 1.1.1.1)
   enzyme: oxidoreductase, putative, encoded by Sb03g005980.1 (SB03G005980.1), Sb01g049550.1 (SB01G049550.1), Sb02g012420.1 (SB02G012420.1), Sb10g001800.1 (SB10G001800.1), Sb01g029950.1 (SB01G029950.1), Sb01g029960.1 (SB01G029960.1), Sb01g029980.1 (SB01G029980.1), Sb06g021390.1 (SB06G021390.1), Sb05g005300.1 (SB05G005300.1), Sb04g001190.1 (SB04G001190.1)
   enzyme: diterpene phytoalexin precursor biosynthetic process pathway, encoded by Sb01g039880.1 (SB01G039880.1), Sb03g038730.1 (SB03G038730.1), Sb03g044825.1 (SB03G044825.1), Sb02g003960.1 (SB02G003960.1), Sb02g009510.1 (SB02G009510.1), Sb02g022080.1 (SB02G022080.1), Sb02g038140.1 (SB02G038140.1), Sb02g042115.1 (SB02G042115.1), Sb02g042120.1 (SB02G042120.1), Sb02g042130.1 (SB02G042130.1), Sb02g042140.1 (SB02G042140.1), Sb02g042150.1 (SB02G042150.1), Sb01g002510.1 (SB01G002510.1), Sb01g003880.1 (SB01G003880.1), Sb01g020280.1 (SB01G020280.1), Sb01g020300.1 (SB01G020300.1), Sb01g020310.1 (SB01G020310.1), Sb01g021640.1 (SB01G021640.1), Sb10g001485.1 (SB10G001485.1), Sb01g025590.1 (SB01G025590.1), Sb01g025595.1 (SB01G025595.1), Sb09g003150.1 (SB09G003150.1), Sb09g008793.1 (SB09G008793.1), Sb09g009580.1 (SB09G009580.1), Sb09g027400.1 (SB09G027400.1), Sb07g020000.1 (SB07G020000.1), Sb07g027700.1 (SB07G027700.1), Sb06g009610.1 (SB06G009610.1), Sb06g013960.1 (SB06G013960.1), Sb06g013970.1 (SB06G013970.1), Sb06g015240.1 (SB06G015240.1), Sb01g032550.1 (SB01G032550.1), Sb06g023000.1 (SB06G023000.1), Sb06g023010.1 (SB06G023010.1), Sb06g023020.1 (SB06G023020.1), Sb06g023030.1 (SB06G023030.1), Sb06g023040.1 (SB06G023040.1), Sb06g024030.1 (SB06G024030.1), Sb06g024040.1 (SB06G024040.1), Sb06g024040.2 (SB06G024040.2), Sb06g028400.1 (SB06G028400.1), Sb06g028410.1 (SB06G028410.1), Sb06g032720.1 (SB06G032720.1), Sb05g004530.1 (SB05G004530.1), Sb05g018520.1 (SB05G018520.1), Sb05g019130.1 (SB05G019130.1), Sb05g025820.1 (SB05G025820.1), Sb05g025825.1 (SB05G025825.1), Sb05g025827.1 (SB05G025827.1), Sb05g025830.1 (SB05G025830.1), Sb05g025840.1 (SB05G025840.1), Sb05g025845.1 (SB05G025845.1), Sb05g025860.1 (SB05G025860.1), Sb05g027900.1 (SB05G027900.1), Sb04g001160.1 (SB04G001160.1), Sb04g001170.1 (SB04G001170.1), Sb04g001180.1 (SB04G001180.1), Sb04g026840.1 (SB04G026840.1), Sb01g038050.1 (SB01G038050.1), Sb04g033320.1 (SB04G033320.1), Sb04g033330.1 (SB04G033330.1), Sb04g033340.1 (SB04G033340.1), Sb04g035770.1 (SB04G035770.1), Sb04g037250.1 (SB04G037250.1), Sb03g000430.1 (SB03G000430.1)
   enzyme: unnamed (annotated "ENTBACSYN-PWY"), encoded by Sb03g030150.1 (SB03G030150.1)
   enzyme: dehydrogenase/reductase SDR family member on chromosome X precursor, putative, expressed, encoded by Sb02g022590.1 (SB02G022590.1)
   enzyme: zinc-binding alcohol dehydrogenase domain-containing protein 2, putative, expressed, encoded by Sb02g026720.1 (SB02G026720.1), Sb02g026730.1 (SB02G026730.1)
   enzyme: alcohol dehydrogenase 3, putative, expressed, encoded by Sb01g044580.1 (SB01G044580.1), Sb01g044590.1 (SB01G044590.1), Sb02g039600.1 (SB02G039600.1), Sb02g039600.2 (SB02G039600.2), Sb02g039600.3 (SB02G039600.3), Sb02g039610.1 (SB02G039610.1), Sb02g039610.2 (SB02G039610.2), Sb02g039610.3 (SB02G039610.3)
   enzyme: peroxisomal multifunctional enzyme type 2, putative, expressed, encoded by Sb02g031670.1 (SB02G031670.1), Sb02g031680.1 (SB02G031680.1), Sb08g009110.1 (SB08G009110.1), Sb08g009110.2 (SB08G009110.2), Sb06g010860.1 (SB06G010860.1), Sb04g020450.1 (SB04G020450.1)
   enzyme: oxidoreductase, putative, expressed, encoded by Sb02g040840.1 (SB02G040840.1), Sb01g001700.1 (SB01G001700.1), Sb01g013080.1 (SB01G013080.1), Sb01g015790.1 (SB01G015790.1), Sb08g022850.1 (SB08G022850.1), Sb06g013980.1 (SB06G013980.1), Sb06g013990.1 (SB06G013990.1), Sb06g018720.1 (SB06G018720.1), Sb05g009990.1 (SB05G009990.1), Sb05g009990.2 (SB05G009990.2), Sb05g009990.3 (SB05G009990.3), Sb05g017960.1 (SB05G017960.1), Sb04g020710.1 (SB04G020710.1), Sb04g022790.1 (SB04G022790.1)
   enzyme: alcohol dehydrogenase class 3, putative, expressed, encoded by Sb01g008730.1 (SB01G008730.1), Sb01g008730.2 (SB01G008730.2), Sb01g008730.3 (SB01G008730.3), Sb01g025570.1 (SB01G025570.1), Sb01g025580.1 (SB01G025580.1), Sb05g009350.1 (SB05G009350.1), Sb05g009360.1 (SB05G009360.1), Sb04g027090.1 (SB04G027090.1), Sb04g037050.1 (SB04G037050.1)
   enzyme: steroid dehydrogenase SPM2, putative, encoded by Sb01g047620.1 (SB01G047620.1), Sb10g010930.1 (SB10G010930.1), Sb10g010932.1 (SB10G010932.1), Sb10g010960.1 (SB10G010960.1), Sb10g010990.1 (SB10G010990.1), Sb10g011020.1 (SB10G011020.1), Sb06g020580.1 (SB06G020580.1), Sb06g020600.1 (SB06G020600.1), Sb01g035200.1 (SB01G035200.1), Sb04g025020.1 (SB04G025020.1)
   enzyme: signal recognition particle receptor beta subunit, putative, encoded by Sb08g000320.1 (SB08G000320.1)

Genes (127): Sb03g005980.1, Sb01g039880.1, Sb03g030150.1, Sb01g049550.1, Sb03g038730.1, Sb03g044825.1, Sb02g003960.1, Sb02g009510.1, Sb02g012420.1, Sb02g022080.1, Sb02g022590.1, Sb02g026720.1, Sb02g026730.1, Sb01g044580.1, Sb01g044590.1, Sb02g031670.1, Sb02g031680.1, Sb02g038140.1, Sb02g039600.1, Sb02g039600.2, Sb02g039600.3, Sb02g039610.1, Sb02g039610.2, Sb02g039610.3, Sb02g040840.1, Sb02g042115.1, Sb02g042120.1, Sb02g042130.1, Sb02g042140.1, Sb02g042150.1, Sb01g001700.1, Sb01g002510.1, Sb01g003880.1, Sb01g008730.1, Sb01g008730.2, Sb01g008730.3, Sb01g013080.1, Sb01g047620.1, Sb01g015790.1, Sb01g020280.1, Sb01g020300.1, Sb01g020310.1, Sb01g021640.1, Sb10g001485.1, Sb10g001800.1, Sb10g010930.1, Sb10g010932.1, Sb10g010960.1, Sb10g010990.1, Sb10g011020.1, Sb01g025570.1, Sb01g025580.1, Sb01g025590.1, Sb01g025595.1, Sb09g003150.1, Sb09g008793.1, Sb09g009580.1, Sb09g027400.1, Sb08g000320.1, Sb08g009110.1, Sb08g009110.2, Sb01g029950.1, Sb01g029960.1, Sb01g029980.1, Sb08g022850.1, Sb07g020000.1, Sb07g027700.1, Sb06g009610.1, Sb06g010860.1, Sb06g013960.1, Sb06g013970.1, Sb06g013980.1, Sb06g013990.1, Sb06g015240.1, Sb01g032550.1, Sb06g018720.1, Sb06g020580.1, Sb06g020600.1, Sb06g021390.1, Sb06g023000.1, Sb06g023010.1, Sb06g023020.1, Sb06g023030.1, Sb06g023040.1, Sb06g024030.1, Sb06g024040.1, Sb06g024040.2, Sb06g028400.1, Sb06g028410.1, Sb06g032720.1, Sb05g004530.1, Sb05g005300.1, Sb05g009350.1, Sb05g009360.1, Sb05g009990.1, Sb05g009990.2, Sb05g009990.3, Sb05g017960.1, Sb05g018520.1, Sb05g019130.1, Sb05g025820.1, Sb05g025825.1, Sb01g035200.1, Sb05g025827.1, Sb05g025830.1, Sb05g025840.1, Sb05g025845.1, Sb05g025860.1, Sb05g027900.1, Sb04g001160.1, Sb04g001170.1, Sb04g001180.1, Sb04g001190.1, Sb04g020450.1, Sb04g020710.1, Sb04g022790.1, Sb04g025020.1, Sb04g026840.1, Sb04g027090.1, Sb01g038050.1, Sb04g033320.1, Sb04g033330.1, Sb04g033340.1, Sb04g035770.1, Sb04g037050.1, Sb04g037250.1, Sb03g000430.1

This is the pathway methionine degradation III

Identifier: PWY-5082
Synonyms: Ehrlich pathway
Pathway class: Methionine Degradation
Expected taxonomic range: Fungi
Evidence: computational
